Pentose and glucuronate interconversions - Aristaeella hokkaidonensis
KEGG pathway ahc00040
Organism: Aristaeella hokkaidonensis (Prokaryotes > Bacteria > Clostridia > Aristaeella)
Genes are placed on KEGG's reference pathway by orthology. The organism may not use every step.
Only part of this genome's gene assignments is listed here.
Class: Metabolism > Carbohydrate metabolism

Glucuronate degradation, glucuronate => pyruvate + glyceraldehyde-3P (module M00061, complete in this genome)
(1) D-Glucuronate <=> D-Fructuronate (R01482, EC 5.3.1.12). Catalysed by glucuronate isomerase: uxaC (JYE49_00340).
(2) D-Fructuronate <=> D-Mannonate. D-Mannonate + NAD+ <=> D-Fructuronate + NADH + H+ (R02454, EC 1.1.1.57). Catalysed by fructuronate reductase: JYE49_00315.
(3) D-Mannonate <=> 2-Dehydro-3-deoxy-D-gluconate. D-Mannonate <=> 2-Dehydro-3-deoxy-D-gluconate + H2O (R05606, EC 4.2.1.8). Catalysed by mannonate dehydratase: uxuA (JYE49_00310).
(4) 2-Dehydro-3-deoxy-D-gluconate <=> 2-Dehydro-3-deoxy-6-phospho-D-gluconate. ATP + 2-Dehydro-3-deoxy-D-gluconate <=> ADP + 2-Dehydro-3-deoxy-6-phospho-D-gluconate (R01541, EC 2.7.1.45). Catalysed by 2-dehydro-3-deoxygluconokinase: JYE49_00335.
(5) 2-Dehydro-3-deoxy-6-phospho-D-gluconate <=> Pyruvate + D-Glyceraldehyde 3-phosphate. 2-Dehydro-3-deoxy-6-phospho-D-gluconate <=> D-Glyceraldehyde 3-phosphate + Pyruvate (R05605, EC 4.1.2.14). Catalysed by 2-dehydro-3-deoxyphosphogluconate aldolase / (4S)-4-hydroxy-2-oxoglutarate aldolase: JYE49_00330.

Galacturonate degradation, bacteria, galacturonate => pyruvate + glyceraldehyde-3P (module M00631, complete in this genome)
(1) D-Galacturonate <=> D-Tagaturonate (R01983, EC 5.3.1.12). Catalysed by glucuronate isomerase: uxaC.
(2) D-Tagaturonate => D-Altronate. D-Altronate + NAD+ <=> D-Tagaturonate + NADH + H+ (R02555, EC 1.1.1.58). Catalysed by tagaturonate reductase: JYE49_00320.
(3) D-Altronate => 2-Dehydro-3-deoxy-D-gluconate. D-Altronate <=> 2-Dehydro-3-deoxy-D-gluconate + H2O (R01540, EC 4.2.1.7). Catalysed by altronate hydrolase: JYE49_00325.
(4) 2-Dehydro-3-deoxy-D-gluconate <=> 2-Dehydro-3-deoxy-6-phospho-D-gluconate. Reaction R01541 (JYE49_00335), as in step 4 of module M00061.
(5) 2-Dehydro-3-deoxy-6-phospho-D-gluconate <=> Pyruvate + D-Glyceraldehyde 3-phosphate. Reaction R05605 (JYE49_00330), as in step 5 of module M00061.

Glucuronate pathway (uronate pathway) (module M00014, partly present)
(1) UDP-glucose <=> UDP-glucuronate. UDP-glucose + H2O + 2 NAD+ <=> UDP-glucuronate + 2 NADH + 2 H+ (R00286, EC 1.1.1.22). Catalysed by UDPglucose 6-dehydrogenase: JYE49_05620.
(2) UDP-glucuronate <=> beta-D-Glucuronoside. Reaction R01383.
(3) beta-D-Glucuronoside => D-Glucuronate. H2O + beta-D-Glucuronoside <=> D-Glucuronate + Alcohol (R01478, EC 3.2.1.31). Catalysed by beta-glucuronidase: uidA (JYE49_00390).
(4) D-Glucuronate <=> L-Gulonate. L-Gulonate + NADP+ <=> D-Glucuronate + NADPH + H+ (R01481, EC 1.1.1.2). Catalysed by alcohol dehydrogenase (NADP+): JYE49_08645.
(5) L-Gulonate <=> 3-Dehydro-L-gulonate. Reaction R02640.
(6) 3-Dehydro-L-gulonate <=> L-Xylulose. Reaction R01905.
(7) L-Xylulose <=> Xylitol. Reaction R01904.
(8) Xylitol <=> D-Xylulose. Xylitol + NAD+ <=> D-Xylulose + NADH + H+ (R01896, EC 1.1.1.14). Catalysed by L-iditol 2-dehydrogenase: JYE49_08650.
(9) D-Xylulose <=> D-Xylulose 5-phosphate. ATP + D-Xylulose <=> ADP + D-Xylulose 5-phosphate (R01639, EC 2.7.1.17). Catalysed by xylulokinase: xylB (JYE49_07610), xylB (JYE49_08655).

Further reactions
  Digalacturonate => D-Galacturonate. Digalacturonate + H2O <=> 2 D-Galacturonate (R07413, EC 3.2.1.67). Catalysed by galacturan 1,4-alpha-galacturonidase: JYE49_13685.
  L-Xylulose <=> L-Xylulose 1-phosphate. ATP + L-Xylulose <=> ADP + L-Xylulose 1-phosphate (R01902, EC 2.7.1.5). Catalysed by rhamnulokinase: JYE49_00405, JYE49_08595.
  L-Xylulose 1-phosphate <=> Glycerone phosphate + Glycolaldehyde (R01785, EC 4.1.2.19). Catalysed by rhamnulose-1-phosphate aldolase: rhaD (JYE49_00415), rhaD (JYE49_08590).
  D-Xylulose <=> D-Lyxose (R01898, EC 5.3.1.15). Catalysed by D-lyxose ketol-isomerase: JYE49_00730.
  5-Dehydro-4-deoxy-D-glucuronate <=> (4S)-4,6-Dihydroxy-2,5-dioxohexanoate (R04383, EC 5.3.1.17). Catalysed by 4-deoxy-L-threo-5-hexosulose-uronate ketol-isomerase: kduI (JYE49_00395).
  4-Deoxy-L-threo-hex-4-enopyranuronate <=> 5-Dehydro-4-deoxy-D-glucuronate (R13196, EC 4.2.99.25). Catalysed by unsaturated pyranuronate lyase: JYE49_00275.
  D-Ribulose 5-phosphate <=> D-Xylulose 5-phosphate (R01529, EC 5.1.3.1). Catalysed by ribulose-phosphate 3-epimerase: rpe (JYE49_04110).
  D-Arabinose <=> D-Ribulose (R01577, EC 5.3.1.3). Catalysed by L-fucose/D-arabinose isomerase: JYE49_08585.
  L-Ribulose 5-phosphate <=> D-Xylulose 5-phosphate (R05850, EC 5.1.3.4). Catalysed by L-ribulose-5-phosphate 4-epimerase: JYE49_13190.

Modules complete in this genome
  Glucuronate degradation, glucuronate => pyruvate + glyceraldehyde-3P (M00061)
  Galacturonate degradation, bacteria, galacturonate => pyruvate + glyceraldehyde-3P (M00631)
